Organism: Brassica oleracea var. capitata
Source: Boleracea_capitataCyc enzyme list, placed on PMN pathways by enzyme name (computationally predicted pathway/genome database)

Steps:
1. (3S)-2,3-epoxy-2,3-dihydrosqualene => α-amyrin (EC 5.4.99.40)
   enzyme: alpha-amyrin synthase, encoded by Bol045822, Bol014170, Bol012476, Bol004748, Bol038239, Bol038495, Bol038496, Bol021541, Bol021540

Genes (9): Bol045822, Bol014170, Bol012476, Bol004748, Bol038239, Bol038495, Bol038496, Bol021541, Bol021540

Pathway name: α-amyrin biosynthesis

Identifier: PWY-5377
Pathway class: Triterpenoid Biosynthesis
Evidence in the reference record: experimental
References: PMID 11247608

Summary (from the reference record of this pathway):
Thousands of nonsteroidal triterpenes have been identified, though functions for specific compounds remain to be determined. The triterpene α-amyrin is synthesized from oxidosqualene by a multifunctional 2,3-oxidosqualene-triterpene cyclase, β-amyrin synthase. This enzyme catalyzes the cyclization, rearrangement and deprotonation of oxidosqualene to simultaneously form the triterpene compounds α-amyrin, β-amyrin, and lupeol[PMID 11247608].
